A KEGG organism pathway
Organism: Shewanella sediminis (Prokaryotes > Bacteria > other Gammaproteobacteria > Shewanella)
Genes are placed on KEGG's reference pathway by orthology. The organism may not use every step.

Genes:
  Ssed_R0001: 16S ribosomal RNA [K01977]
  Ssed_R0004: 16S ribosomal RNA [K01977]
  Ssed_R0007: 16S ribosomal RNA [K01977]
  Ssed_R0010: 16S ribosomal RNA [K01977]
  Ssed_R0015: 16S ribosomal RNA [K01977]
  Ssed_R0020: 16S ribosomal RNA [K01977]
  Ssed_R0050: 16S ribosomal RNA [K01977]
  Ssed_R0138: 16S ribosomal RNA [K01977]
  Ssed_R0149: 16S ribosomal RNA [K01977]
  Ssed_R0158: 16S ribosomal RNA [K01977]
  Ssed_R0162: 16S ribosomal RNA [K01977]
  Ssed_R0165: 16S ribosomal RNA [K01977]
  Ssed_R0002: 23S ribosomal RNA [K01980]
  Ssed_R0005: 23S ribosomal RNA [K01980]
  Ssed_R0008: 23S ribosomal RNA [K01980]
  Ssed_R0013: 23S ribosomal RNA [K01980]
  Ssed_R0016: 23S ribosomal RNA [K01980]
  Ssed_R0021: 23S ribosomal RNA [K01980]
  Ssed_R0053: 23S ribosomal RNA [K01980]
  Ssed_R0137: 23S ribosomal RNA [K01980]
  Ssed_R0148: 23S ribosomal RNA [K01980]
  Ssed_R0155: 23S ribosomal RNA [K01980]
  Ssed_R0161: 23S ribosomal RNA [K01980]
  Ssed_R0164: 23S ribosomal RNA [K01980]
  Ssed_R0003: 5S ribosomal RNA [K01985]
  Ssed_R0006: 5S ribosomal RNA [K01985]
  Ssed_R0009: 5S ribosomal RNA [K01985]
  Ssed_R0014: 5S ribosomal RNA [K01985]
  Ssed_R0017: 5S ribosomal RNA [K01985]
  Ssed_R0019: 5S ribosomal RNA [K01985]
  Ssed_R0022: 5S ribosomal RNA [K01985]
  Ssed_R0054: 5S ribosomal RNA [K01985]
  Ssed_R0136: 5S ribosomal RNA [K01985]
  Ssed_R0147: 5S ribosomal RNA [K01985]
  Ssed_R0154: 5S ribosomal RNA [K01985]
  Ssed_R0160: 5S ribosomal RNA [K01985]
  Ssed_R0163: 5S ribosomal RNA [K01985]
  Ssed_2298: ribosomal protein S1 [K02945]
  Ssed_3161: ribosomal protein S2 [K02967]
  Ssed_4311: ribosomal protein S3 [K02982]
  Ssed_4295: ribosomal protein S4 [K02986]
  Ssed_4300: ribosomal protein S5 [K02988]
  Ssed_0757: ribosomal protein S6 [K02990]
  Ssed_4321: 30S ribosomal protein S7 [K02992]
  Ssed_4303: ribosomal protein S8 [K02994]
  Ssed_0748: ribosomal protein S9 [K02996]
  Ssed_4318: ribosomal protein S10 [K02946]
  Ssed_4296: ribosomal protein S11 [K02948]
  Ssed_4322: ribosomal protein S12 [K02950]
  Ssed_4297: ribosomal protein S13 [K02952]
  Ssed_4304: ribosomal protein S14 [K02954]
  Ssed_3386: ribosomal protein S15 [K02956]
  Ssed_1159: ribosomal protein S16 [K02959]
  Ssed_4308: ribosomal protein S17 [K02961]
  Ssed_0759: ribosomal protein S18 [K02963]
  Ssed_4313: ribosomal protein S19 [K02965]
  Ssed_1191: ribosomal protein S20 [K02968]
  Ssed_1075: ribosomal protein S21 [K02970]
  Ssed_4327: ribosomal protein L1 [K02863]
  Ssed_4314: ribosomal protein L2 [K02886]
  Ssed_4317: ribosomal protein L3 [K02906]
  Ssed_4316: ribosomal protein L4/L1e [K02926]
  Ssed_4305: ribosomal protein L5 [K02931]
  Ssed_4302: ribosomal protein L6 [K02933]
  Ssed_0760: ribosomal protein L9 [K02939]
  Ssed_4326: ribosomal protein L10 [K02864]
  Ssed_4328: ribosomal protein L11 [K02867]
  Ssed_4325: ribosomal protein L7/L12 [K02935]
  Ssed_0747: ribosomal protein L13 [K02871]
  Ssed_4307: ribosomal protein L14 [K02874]
  Ssed_4299: ribosomal protein L15 [K02876]
  Ssed_4310: ribosomal protein L16 [K02878]
  Ssed_4293: ribosomal protein L17 [K02879]
  Ssed_4301: ribosomal protein L18 [K02881]
  Ssed_1162: ribosomal protein L19 [K02884]
  Ssed_2123: ribosomal protein L20 [K02887]
  Ssed_0954: ribosomal protein L21 [K02888]
  Ssed_4312: ribosomal protein L22 [K02890]
  Ssed_4315: ribosomal protein L25/L23 [K02892]
  Ssed_4306: ribosomal protein L24 [K02895]
  Ssed_2449: ribosomal protein L25 [K02897]
  Ssed_0955: ribosomal protein L27 [K02899]
  Ssed_0386: ribosomal protein L28 [K02902]
  Ssed_4309: ribosomal protein L29 [K02904]
  Ssed_0536: ribosomal protein L31 [K02909]
  Ssed_2628: ribosomal protein L32 [K02911]
  Ssed_0387: ribosomal protein L33 [K02913]
  Ssed_0005: ribosomal protein L34 [K02914]
  Ssed_2122: ribosomal protein L35 [K02916]

Name of this pathway: Ribosome - Shewanella sediminis
KEGG pathway sse03010
Class: Genetic Information Processing > Translation
